DTTP biosynthesis in Hyaloscypha bicolor E

Class: Pyrimidine metabolism. Proteins placed by automatic annotation (unreviewed entries).

Member: thymidylate synthase (EC 2.1.1.45). Genes: K444DRAFT_651620 (A0A2J6THU4)
  dUMP + (6R)-5,10-methylene-5,6,7,8-tetrahydrofolate = 7,8-dihydrofolate + dTMP [RHEA:12104]
